Organism: Trochodendron aralioides
Source: MapMan bin assignment (PLAZA 5.0)

Factor (3):
TAR362G0571, TAR365G0741, TAR636G3135

RDR2-polymerase accessory protein (1):
TAR636G1138

De novo methylase (2):
TAR374G1638, TAR622G1371

Ribonuclease (3):
TAR624G0323, TAR626G0927, TAR629G3020

SiRNA-integrating factor (3):
TAR636G0402 TAR627G0232 TAR633G1821

Accessory complex (4):
TAR633G0827, TAR375G0704, TAR362G0393, TAR625G0592

Non-canonical (5):
TAR381G1479, TAR624G0568, TAR625G0367, TAR626G0519, TAR628G1460

Downstream SUVH-DNAJ reader complex (6):
TAR625G0954, TAR563G0001, TAR381G1279, TAR369G0198, TAR628G0656, TAR376G0389

Auxiliary factor (7):
TAR371G0242, TAR376G0578, TAR622G0638, TAR628G0366, TAR628G1548, TAR629G1079, TAR629G3413

Stabilization factor (2):
TAR376G0537, TAR628G1469

Regulatory protein (7):
TAR625G0369, TAR369G0461, TAR636G2515, TAR623G0457, TAR623G0860, TAR369G0579, TAR383G0294

Polymerase-V auxiliary factor (1):
TAR636G1950

Polymerase-IV/V auxiliary factor (2):
TAR633G1937 TAR369G0029

Polymerase-IV-positioning factor (4):
TAR626G0213, TAR375G0357, TAR624G0413, TAR629G0933

Endoribonuclease (1):
TAR624G0949

SsRNA polymerase (1):
TAR371G1196

MapMan bin: Chromatin organisation > DNA methylation > RNA-directed DNA methylation (RdDM) pathway
Identifier: 12.5.1
Parent bin: Chromatin organisation > DNA methylation
Child terms with annotated genes: Chromatin organisation > DNA methylation > RNA-directed DNA methylation (RdDM) pathway > methyl-DNA-binding factor (SUVH2/9) (3); Chromatin organisation > DNA methylation > RNA-directed DNA methylation (RdDM) pathway > RDR2-polymerase accessory protein (CLSY1/2) (1); Chromatin organisation > DNA methylation > RNA-directed DNA methylation (RdDM) pathway > de novo DNA methylase (DRM) (2); Chromatin organisation > DNA methylation > RNA-directed DNA methylation (RdDM) pathway > ribonuclease (RTL2) (3); Chromatin organisation > DNA methylation > RNA-directed DNA methylation (RdDM) pathway > siRNA-integrating factor (AGO) (3); Chromatin organisation > DNA methylation > RNA-directed DNA methylation (RdDM) pathway > DNA methylation accessory complex (DDR) (4); Chromatin organisation > DNA methylation > RNA-directed DNA methylation (RdDM) pathway > non-canonical RdDM pathway (5); Chromatin organisation > DNA methylation > RNA-directed DNA methylation (RdDM) pathway > downstream SUVH-DNAJ methylation reader complex (6); Chromatin organisation > DNA methylation > RNA-directed DNA methylation (RdDM) pathway > auxiliary factor (MORC) (7); Chromatin organisation > DNA methylation > RNA-directed DNA methylation (RdDM) pathway > stabilization factor (SGS3) (2); Chromatin organisation > DNA methylation > RNA-directed DNA methylation (RdDM) pathway > regulatory protein (IDN/IDP) (7); Chromatin organisation > DNA methylation > RNA-directed DNA methylation (RdDM) pathway > RNA polymerase-V auxiliary factor (KTF1/SPT5L) (1); Chromatin organisation > DNA methylation > RNA-directed DNA methylation (RdDM) pathway > RNA polymerase-IV/V auxiliary factor (RDM4) (2); Chromatin organisation > DNA methylation > RNA-directed DNA methylation (RdDM) pathway > RNA polymerase-IV-positioning factor (SHH) (4); Chromatin organisation > DNA methylation > RNA-directed DNA methylation (RdDM) pathway > endoribonuclease (DCL3) (1); Chromatin organisation > DNA methylation > RNA-directed DNA methylation (RdDM) pathway > ssRNA polymerase (RDR2) (1)
